Exopolysaccharide biosynthesis - Azospirillum baldaniorum Sp245
KEGG pathway abs00543
Organism: Azospirillum baldaniorum Sp245 (Prokaryotes > Bacteria > Alphaproteobacteria > Azospirillum)
Genes are placed on KEGG's reference pathway by orthology. The organism may not use every step.
Class: Metabolism > Glycan biosynthesis and metabolism

Genes
AZOBR_40155: putative glycosyl transferase, group 1 [K03208]
AZOBR_170002: poly(beta-D-mannuronate) O-acetylase (alginate biosynthesis) [K19294]
AZOBR_p210165: putative Bacterial sugar transferase family protein (fragment) [K20997]
AZOBR_p310283: sugar transferase [K20997]
nifP1 (AZOBR_70110): serine acetyltransferase [K00640; EC 2.3.1.30]
nifP2 (AZOBR_70184): serine O-acetyltransferase [K00640; EC 2.3.1.30]
AZOBR_p270282: serine acetyltransferase [K00640; EC 2.3.1.30]
AZOBR_p440062: serine acetyltransferase [K00640; EC 2.3.1.30]
AZOBR_p1180007: putative glycosyl transferase, family 2 [K16555; EC 2.4.-.-]
